AMP biosynthesis via salvage pathway in Chryseobacterium piperi

Class: Purine metabolism. Proteins placed by automatic annotation (unreviewed entries).

Sub-pathway: AMP from ADP
Step 1 of 1: adenylate kinase (EC 2.7.4.3). Genes: adk (IQ37_04950, A0A086BKV8)
  AMP + ATP = 2 ADP [RHEA:12973]

Sub-pathway: AMP from adenine
Step 1 of 1: adenine phosphoribosyltransferase (EC 2.4.2.7). Genes: apt (IQ37_01215, A0A086BNB2)
  AMP + diphosphate = 5-phospho-alpha-D-ribose 1-diphosphate + adenine [RHEA:16609]
